Serine biosynthesis in Falsihalocynthiibacter arcticus PAMC 20958

Genome GCF_000812665.2 (Alphaproteobacteria); 4 of 4 orthologous groups present.

- SerA, Phosphoglycerate dehydrogenase (COG0111; EC 1.1.1.95): RC74_RS01605 (WP_039004471.1, 310 aa), RC74_RS06600 (WP_039000298.1, 531 aa), RC74_RS11330 (WP_052274815.1, 162 aa), RC74_RS13450 (WP_039002654.1, 337 aa)
- SerC, Phosphoserine aminotransferase (COG1932; EC 2.6.1.52): RC74_RS06605 (WP_039000296.1, 380 aa)
- SerB, Phosphoserine phosphatase (COG0560; EC 3.1.3.3): RC74_RS06610 (WP_039000295.1, 292 aa)
- GlyA, Glycine/serine hydroxymethyltransferase (COG0112; EC 2.1.2.1): RC74_RS02190 (WP_039002746.1, 431 aa)
